MapMan bin: Vesicle trafficking > post-Golgi trafficking > vesicle tethering > RAB-GTPase membrane association > RAB-GTPase GDP-dissociation inhibitor (RAB-GDI)
Species: Amborella trichopoda
Database: MapMan bin assignment (PLAZA 5.0)
Identifier: 22.3.4.4.2
Parent bin: Vesicle trafficking > post-Golgi trafficking > vesicle tethering > RAB-GTPase membrane association

Genes assigned to this bin (2):
- ATR0743G080
- ATR0767G146
